Organism: Erwinia mallotivora. Proteins placed by automatic annotation (unreviewed entries).

Sub-pathway: D-fructose 6-phosphate from N-acetylneuraminate
Step 5 of 5: glucosamine-6-phosphate deaminase (EC 3.5.99.6). Genes: nagB (BG55_22325, A0A014N2B7)
  alpha-D-glucosamine 6-phosphate + H2O = beta-D-fructose 6-phosphate + NH4(+) [RHEA:12172]

Pathway: N-acetylneuraminate degradation (amino-sugar metabolism) in Erwinia mallotivora.
